Cytokine-cytokine receptor interaction - Sorex araneus (European shrew)
KEGG pathway sara04060
Organism: Sorex araneus (European shrew) (Eukaryotes > Animals > Mammals > Eulipotyphla)
The steps and any description are KEGG's general ones. This genome's genes are matched to them by orthology.
Class: Environmental Information Processing > Signaling molecules and interaction

Cytokines are soluble extracellular proteins or glycoproteins that are crucial intercellular regulators and mobilizers of cells engaged in innate as well as adaptive inflammatory host defenses, cell growth, differentiation, cell death, angiogenesis, and development and repair processes aimed at the restoration of homeostasis. Cytokines are released by various cells in the body, usually in response to an activating stimulus, and they induce responses through binding to specific receptors on the cell surface of target cells. Cytokines can be grouped by structure into different families and their receptors can likewise be grouped.

Interactions and regulation (reference wiring, genes placed by orthology):
* IL6 activates the complex of IL6ST + IL6R.
* 101549593 [IFNA] activates the complex of IFNAR2 + IFNAR1.
* TNF activates TNFRSF1A.
* CCL19 activates ACKR4 and CCR7.
* CCL21 activates ACKR4 and CCR7.
* 101547856 [CCL3]/101548127 [CCL3]/101548395 [CCL3] activates CCR5.
* CCL4 activates CCR5.
* 101544994 [CXCL1_2_3]/101545791 [CXCL1_2_3] activates CXCR2.
* CXCL6 activates CXCR2.
* CXCL8 activates CXCR2.
* IL2 activates the complex of IL2RG + IL2RB + IL2RA and the complex of IL2RG + IL2RB.
* IL4 activates the complex of IL4R + IL2RG.
* IL7 activates the complex of IL7R + IL2RG.
* IL11 activates the complex of IL11RA + IL6ST.
* IL12A/IL12B activates the complex of IL12RB2 + IL12RB1.
* IL23A activates the complex of IL12RB1 + IL23R.
* IFNB1 activates the complex of IFNAR2 + IFNAR1.
* 101548536 [IFNW]/101550376 [IFNW] activates the complex of IFNAR2 + IFNAR1.
* IFNK activates the complex of IFNAR2 + IFNAR1.
* IFNE activates the complex of IFNAR2 + IFNAR1.
* IFNG activates the complex of IFNGR2 + IFNGR1.
* LTA activates TNFRSF1A and LTBR.
* LTB activates LTBR.
* TNFSF14 activates LTBR.
* TGFB1 is linked to the complex of TGFBR1 + TGFBR2 (relation type not given).
* TGFB2 is linked to the complex of TGFBR1 + TGFBR2 (relation type not given).
* TGFB3 is linked to the complex of TGFBR1 + TGFBR2 and the complex of ACVRL1 + TGFBR2 (relation type not given).
* GDF15 is linked to TGFBR2 (relation type not given).
* BMP2 activates the complex of BMPR1A + ACVR2A, the complex of BMPR1A + ACVR2B, the complex of BMPR1A + BMPR2, the complex of ACVR2A + BMPR1B, the complex of BMPR1B + ACVR2B and the complex of BMPR2 + BMPR1B.
* BMP4 activates the complex of BMPR1A + ACVR2A, the complex of BMPR1A + ACVR2B, the complex of BMPR1A + BMPR2, the complex of ACVR2A + BMPR1B, the complex of BMPR1B + ACVR2B and the complex of BMPR2 + BMPR1B.
* GDF5 activates the complex of BMPR1A + ACVR2A, the complex of BMPR1A + ACVR2B, the complex of BMPR1A + BMPR2, the complex of ACVR2A + BMPR1B, the complex of BMPR1B + ACVR2B and the complex of BMPR2 + BMPR1B.
* GDF6 activates the complex of BMPR1A + ACVR2A, the complex of BMPR1A + ACVR2B, the complex of BMPR1A + BMPR2, the complex of ACVR2A + BMPR1B, the complex of BMPR1B + ACVR2B and the complex of BMPR2 + BMPR1B.
* CCL22 activates CCR4.
* CCL5 activates CCR4, CCR5, CCR3 and CCR1.
* PPBP activates CXCR2.
* 101546055 [PF4] activates CXCR3.
* CXCL9 activates CXCR3.
* CXCL10 activates CXCR3.
* CXCL11 activates CXCR3.
* IL9 activates the complex of IL9R + IL2RG.
* IL15 activates the complex of IL15RA + IL2RG + IL2RB.
* IL21 activates the complex of IL21R + IL2RG.
* IL27/EBI3 activates the complex of IL27RA + IL6ST.
* IL1A activates the complex of IL1RAP + IL1R1 and IL1R2.
* IL1B activates the complex of IL1RAP + IL1R1 and IL1R2.
* IL1RN activates IL1R2.
* IL1RN inhibits the complex of IL1RAP + IL1R1.
* IL36RN activates the complex of IL1RAP + IL36R.
* TNFSF15 activates TNFRSF25.
* TNFSF10 activates TNFRSF10B.
* GDF2 is linked to the complex of ACVRL1 + ACVR2A and the complex of ACVRL1 + BMPR2 (relation type not given).
* BMP10 is linked to the complex of ACVRL1 + ACVR2A and the complex of ACVRL1 + BMPR2 (relation type not given).
* INHA is linked to ACVR2A and ACVR2B (relation type not given).
* BMP3 is linked to ACVR2B (relation type not given).
* GDF7 activates the complex of BMPR1A + ACVR2A, the complex of BMPR1A + ACVR2B, the complex of BMPR1A + BMPR2, the complex of ACVR2A + BMPR1B, the complex of BMPR1B + ACVR2B and the complex of BMPR2 + BMPR1B.
* BMP15 activates the complex of BMPR2 + BMPR1B.
* 101547856 [CCL3]/101548127 [CCL3]/101548395 [CCL3] activates CCR1.
* 101542314 [CCL8]/101542581 [CCL8] activates CCR5, ACKR4, CCR2 and CCR1.
* CCL14 activates CCR1.
* CXCL13 activates CXCR3 and CXCR5.
* CXCL12 activates CXCR4 and ACKR3.
* CXCL16 activates CXCR6.
* CLCF1 activates the complex of CNTFR + LIFR + IL6ST.
* CNTF activates the complex of CNTFR + LIFR + IL6ST.
* CTF1 activates the complex of LIFR + IL6ST.
* LIF activates the complex of LIFR + IL6ST.
* 101550852 [IL36A] activates the complex of IL1RAP + IL36R.
* 101550594 [IL36G] activates the complex of IL1RAP + IL36R.
* IL1F10 activates the complex of IL1RAP + IL36R.
* IL37 activates the complex of IL18RAP + IL18R1.
* IL18 activates the complex of IL18RAP + IL18R1.
* EDA activates EDAR.
* NGF activates NGFR/101543461 [NGFR].
* GDF10 is linked to the complex of ACVR1B + ACVR2A (relation type not given).
* GDF11 is linked to the complex of TGFBR1 + ACVR2A, the complex of TGFBR1 + ACVR2B, the complex of ACVR1B + ACVR2A and the complex of ACVR1B + ACVR2B (relation type not given).
* CCL16 activates CCR1.
* 101542838 [CCL13] activates CCR1, CCR3, ACKR4 and CCR2.
* 101551722 [CCL6]/105943012 [CCL6] activates CCR1, CCR3 and CCR2.
* IL5 activates CSF2RB.
* CSF2 activates CSF2RB.
* IL4 activates IL4R, the complex of IL13RA1 + IL4R and the complex of IL4R + IL13RA2.
* OSM activates the complex of LIFR + IL6ST.
* OSM activates the complex of OSMR + IL6ST.
* IL17A activates the complex of IL17RA + IL17RC.
* IL33 activates the complex of IL33R + IL1RAP.
* TNFSF11 activates TNFRSF11B and TNFRSF11A.
* TNFSF12 activates TNFRSF12A.
* CD70 activates CD27.
* TNFSF8 activates TNFRSF8.
* INHBA is linked to the complex of ACVR1B + ACVR2A and the complex of ACVR1B + ACVR2B (relation type not given).
* INHBB is linked to the complex of ACVR1B + ACVR2A, the complex of ACVR1B + ACVR2B, the complex of ACVR1C + ACVR2A and the complex of ACVR1C + ACVR2B (relation type not given).
* GDF1 is linked to the complex of ACVR1B + ACVR2A, the complex of ACVR1B + ACVR2B, the complex of ACVR1C + ACVR2A and the complex of ACVR1C + ACVR2B (relation type not given).
* GDF3 is linked to the complex of ACVR1B + ACVR2A, the complex of ACVR1B + ACVR2B, the complex of ACVR1C + ACVR2A and the complex of ACVR1C + ACVR2B (relation type not given).
* NODAL is linked to the complex of ACVR1B + ACVR2A, the complex of ACVR1B + ACVR2B, the complex of ACVR1C + ACVR2A and the complex of ACVR1C + ACVR2B (relation type not given).
* MSTN activates the complex of TGFBR1 + ACVR2B and the complex of ACVR1B + ACVR2B.
* BMP5 activates the complex of ACVR2A + ACVR1, the complex of ACVR1 + ACVR2B, the complex of BMPR2 + ACVR1, the complex of BMPR1A + ACVR2A, the complex of BMPR1A + ACVR2B, the complex of BMPR1A + BMPR2, the complex of BMPR1B + ACVR2A, the complex of BMPR1B + ACVR2B and the complex of BMPR2 + BMPR1B.
* BMP6/101548814 [BMP6] activates the complex of ACVR2A + ACVR1, the complex of ACVR1 + ACVR2B, the complex of BMPR2 + ACVR1, the complex of BMPR1A + ACVR2A, the complex of BMPR1A + ACVR2B, the complex of BMPR1A + BMPR2, the complex of BMPR1B + ACVR2A, the complex of BMPR1B + ACVR2B and the complex of BMPR2 + BMPR1B.
* BMP7 activates the complex of ACVR2A + ACVR1, the complex of ACVR1 + ACVR2B, the complex of BMPR2 + ACVR1, the complex of BMPR1A + ACVR2A, the complex of BMPR1A + ACVR2B, the complex of BMPR1A + BMPR2, the complex of BMPR1B + ACVR2A, the complex of BMPR1B + ACVR2B and the complex of BMPR2 + BMPR1B.
* 101550783 [BMP8]/101551851 [BMP8] activates the complex of ACVR2A + ACVR1, the complex of ACVR1 + ACVR2B, the complex of BMPR2 + ACVR1, the complex of BMPR1A + ACVR2A, the complex of BMPR1A + ACVR2B, the complex of BMPR1A + BMPR2, the complex of BMPR1B + ACVR2A, the complex of BMPR1B + ACVR2B and the complex of BMPR2 + BMPR1B.
* 101542043 [CCL2]/101545218 [CCL2] activates CCR2.
* 101542314 [CCL8] activates CCR3.
* CCL24 activates CCR3.
* CCL26 activates CCR3.
* 101539445 [XCL] activates XCR1.
* IL13 activates the complex of IL13RA1 + IL4R, the complex of IL4R + IL13RA2, IL13RA1 and IL13RA2.
* IL10 activates the complex of IL10RB + IL10RA.
* IL19 activates the complex of IL20RA + IL20RB.
* IL17F activates the complex of IL17RA + IL17RC.
* IL17B activates IL17RB.
* IL17C activates IL17RE.
* CD40LG activates CD40.
* TNFSF4 activates TNFRSF4.
* TNFSF18 activates TNFRSF18.
* GDF9 is linked to the complex of ACVR1B + BMPR2 (relation type not given).
* CCL27 activates CCR2, CCR3 and CCR10.
* CCL28 activates CCR3 and CCR10.
* CCL20 activates CCR6.
* CX3CL1 activates CX3CR1.
* EPO activates EPOR.
* GH1 activates GHR.
* PRL activates PRLR.
* THPO activates MPL.
* IL22 activates the complex of IL10RB + IL22RA1.
* IL26 activates the complex of IL20RA + IL10RB.
* IL25 activates the complex of IL17RB + IL17RA.
* IL16 activates CD4.
* TNFSF13 activates TNFRSF17 and TNFRSF13B.
* TNFSF13B activates TNFRSF17 and TNFRSF13B.
* AMH is linked to the complex of ACVR1 + AMHR2 and the complex of BMPR1A + AMHR2 (relation type not given).
* CSF3 activates CSF3R.
* LEP activates LEPR.
* IFNL3 group (IFNL3, 101552752 [IFNL2_3], 101553285 [IFNL2_3], 101554072 [IFNL2_3]) activates the complex of IL10RB + IFNLR1.
* 101558405 [IFNL1] activates the complex of IL10RB + IFNLR1.
* IL34 activates CSF1R.
* CSF1 activates CSF1R.

Genes:
* TNFSF10 (101536897): tumor necrosis factor ligand superfamily member 10 [K04721]
* IL1R2 (101536971): interleukin-1 receptor type 2 [K04387]
* CX3CL1 (101536982): fractalkine [K05508]
* TNFRSF10B (101537204): tumor necrosis factor receptor superfamily member 10B [K04722]
* IL1R1 (101537237): interleukin-1 receptor type 1 [K04386]
* CCL22 (101537248): C-C motif chemokine 22 [K21095]
* IL33R (101537499): interleukin-1 receptor-like 1 [K05171]
* TNFSF12 (101537535): tumor necrosis factor ligand superfamily member 12 [K05474]
* EBI3 (101537675): interleukin-27 subunit beta [K24476]
* TGFBR1 (101537676): TGF-beta receptor type-1 [K04674; EC 2.7.11.30]
* IL18RAP (101537767): interleukin-18 receptor accessory protein [K05174]
* CSF2 (101537997): granulocyte-macrophage colony-stimulating factor [K05427]
* IL27 (101538205): interleukin-27 subunit alpha [K22629]
* IL34 (101538411): interleukin-34 [K22633]
* IL5 (101538806): interleukin-5 [K05428]
* CSF2RB (101538809): cytokine receptor common subunit beta [K04738]
* TNFRSF12A (101538871): tumor necrosis factor receptor superfamily member 12A [K05149]
* CXCL14 (101538897): C-X-C motif chemokine 14 [K10033]
* PRL (101538916): prolactin [K05439]
* IL11RA (101538942): interleukin-11 receptor subunit alpha [K05056]
* RELT (101539023): LOW QUALITY PROTEIN: tumor necrosis factor receptor superfamily member 19L [K05156]
* IL13 (101539069): interleukin-13 [K05435]
* IL17RC (101539182): interleukin 17 receptor C [K05166]
* CXCL13 (101539189): C-X-C motif chemokine 13 [K10032]
* CCL27 (101539198): C-C motif chemokine 27 [K16598]
* IL4 (101539338): interleukin-4 [K05430]
* IL12A (101539403): interleukin-12 subunit alpha [K05406]
* 101539445: C motif chemokine [K05507]
* IL17RE (101539455): interleukin 17 receptor E [K05168]
* CCL19 (101539467): C-C motif chemokine 19 [K05512]
* BMPR1B (101539626): bone morphogenetic protein receptor type-1B [K13578; EC 2.7.11.30]
* BMP4 (101540080): bone morphogenetic protein 4 [K04662]
* IL2RB (101540128): interleukin-2 receptor subunit beta [K05069]
* TNFSF8 (101540177): tumor necrosis factor ligand superfamily member 8 [K05471]
* IL12RB2 (101540292): interleukin-12 receptor subunit beta-2 [K05064]
* CCR8 (101540315): C-C chemokine receptor type 8 [K04183]
* IL17C (101540340): interleukin-17C [K05491]
* IL6 (101540363): interleukin-6 [K05405]
* GHR (101540370): growth hormone receptor [K05080]
* IL23R (101540550): interleukin-23 receptor [K05065]
* CX3CR1 (101540574): CX3C chemokine receptor 1 [K04192]
* IL33 (101540596): interleukin-33 [K12967]
* BMP7 (101540691): bone morphogenetic protein 7 [K16621]
* IL27RA (101540763): interleukin-27 receptor subunit alpha [K19598]
* IL7 (101540970): interleukin-7 [K05431]
* IFNG (101540972): interferon gamma [K04687]
* ACVRL1 (101541135): serine/threonine-protein kinase receptor R3 [K13594; EC 2.7.11.30]
* ACKR4 (101541152): atypical chemokine receptor 4 [K04186]
* TNFRSF17 (101541156): tumor necrosis factor receptor superfamily member 17 [K05153]
* IL26 (101541229): interleukin-26 [K05446]
* TNFRSF1A (101541261): tumor necrosis factor receptor superfamily member 1A [K03158]
* IL19 (101541347): interleukin-19 [K05444]
* NODAL (101541370): nodal homolog [K04666]
* ACVR1B (101541400): activin receptor type-1B isoform X1 [K13567; EC 2.7.11.30]
* INHBB (101541437): inhibin beta B chain [K22687]
* IL22 (101541497): interleukin-22 [K05445]
* LEPR (101541601): leptin receptor [K05062]
* ACVR1 (101541603): activin receptor type-1 [K04675; EC 2.7.11.30]
* IL10 (101541610): interleukin-10 [K05443]
* GDF6 (101541743): growth/differentiation factor 6 [K20012]
* CD27 (101541786): CD27 antigen [K05144]
* ACVR1C (101541867): activin receptor type-1C isoform X1 [K13568; EC 2.7.11.30]
* 101542043: C-C motif chemokine 2 [K14624]
* IL13RA1 (101542064): interleukin-13 receptor subunit alpha-1 [K05076]
* CXCL11 (101542075): C-X-C motif chemokine 11 [K12672]
* 101542314: C-C motif chemokine 8 [K16596, K16597]
* BMP3 (101542336): bone morphogenetic protein 3 [K05496]
* CXCL10 (101542348): C-X-C motif chemokine 10 [K12671]
* 101542581: C-C motif chemokine 8 [K16596]
* BMP5 (101542694): bone morphogenetic protein 5 [K04663]
* IL12B (101542768): interleukin-12 subunit beta [K05425]
* 101542838: C-C motif chemokine 13 [K16595]
* MPL (101543141): thrombopoietin receptor [K05082]
* IL9 (101543306): interleukin-9 [K05432]
* BMPR2 (101543447): bone morphogenetic protein receptor type-2 [K04671; EC 2.7.11.30]
* 101543461: tumor necrosis factor receptor superfamily member 16-like [K02583]
* IL17B (101543609): interleukin-17B [K05490]
* OSMR (101543811): oncostatin-M-specific receptor subunit beta [K05057]
* ACVR2B (101543926): activin receptor type-2B [K13596; EC 2.7.11.30]
* IL10RA (101544069): interleukin-10 receptor subunit alpha [K05134]
* LTBR (101544258): tumor necrosis factor receptor superfamily member 3 [K03159]
* CCL20 (101544428): C-C motif chemokine 20 [K14625]
* GDF5 (101544435): growth/differentiation factor 5 [K04664]
* CTF1 (101544543): cardiotrophin-1 [K24382]
* LEP (101544607): leptin [K05424]
* CRLF2 (101544753): cytokine receptor-like factor 2 [K05078]
* BMP6 (101544827): bone morphogenetic protein 6 [K16620]
* CSF1R (101544839): macrophage colony-stimulating factor 1 receptor [K05090; EC 2.7.10.1]
* CD4 (101544961): T-cell surface glycoprotein CD4 [K06454]
* 101544994: C-X-C motif chemokine 1/2/3 [K05505]
* 101545218: C-C motif chemokine 2 [K14624]
* CCR7 (101545219): C-C chemokine receptor type 7 [K04182]
* IL2RG (101545374): cytokine receptor common subunit gamma [K05070]
* IL17A (101545474): interleukin-17A [K05489]
* TNFRSF25 (101545664): tumor necrosis factor receptor superfamily member 25 [K05160]
* IL17F (101545736): interleukin-17F [K05494]
* 101545791: C-X-C motif chemokine 1/2/3 [K05505]
* EPOR (101545876): erythropoietin receptor [K05079]
* THPO (101545913): thrombopoietin [K06854]
* CNTFR (101545977): ciliary neurotrophic factor receptor subunit alpha [K05059]
* 101546055: platelet factor 4 [K05407]
* CD40 (101546061): tumor necrosis factor receptor superfamily member 5 [K03160]
* TGFB3 (101546290): transforming growth factor beta-3 [K13377]
* TNFSF18 (101546305): tumor necrosis factor ligand superfamily member 18 [K05479]
* PPBP (101546322): platelet basic protein [K10029]
* IL15RA (101546365): interleukin-15 receptor subunit alpha [K05074]
* RELL2 (101546383): RELT-like protein 2 [K26541]
* CXCL16 (101546534): C-X-C motif chemokine 16 [K10035]
* TNFRSF13B (101546563): tumor necrosis factor receptor superfamily member 13B [K05150]
* TNFSF4 (101546569): tumor necrosis factor ligand superfamily member 4 [K05469]
* CXCL6 (101546583): C-X-C motif chemokine 6 [K05506]
* IL2RA (101546623): interleukin-2 receptor subunit alpha [K05068]
* CXCR3 (101546688): C-X-C chemokine receptor type 3 [K04188]
* IFNGR1 (101546718): interferon gamma receptor 1 [K05132]
* EPO (101546751): erythropoietin [K05437]
* AMHR2 (101546769): anti-Muellerian hormone type-2 receptor [K04672; EC 2.7.11.30]
* TNFRSF11A (101546859): tumor necrosis factor receptor superfamily member 11A [K05147]
* CCL16 (101547054): C-C motif chemokine 16 [K21093]
* IL13RA2 (101547080): interleukin-13 receptor subunit alpha-2 [K05077]
* CXCR4 (101547089): C-X-C chemokine receptor type 4 [K04189]
* GDF1 (101547090): embryonic growth/differentiation factor 1 [K05495]
* GH1 (101547182): growth hormone [K05438]
* CCL14 (101547315): C-C motif chemokine 14 [K21092]
* CCL21 (101547363): C-C motif chemokine 21 [K16062]
* LTA (101547466): lymphotoxin-alpha [K05468]
* GDF11 (101547467): growth/differentiation factor 11 [K22679]
* BMP10 (101547582): bone morphogenetic protein 10 [K22670]
* TNFRSF9 (101547770): tumor necrosis factor receptor superfamily member 9 [K05146]
* CSF1 (101547814): macrophage colony-stimulating factor 1 isoform X1 [K05453]
* TNFSF11 (101547843): tumor necrosis factor ligand superfamily member 11 [K05473]
* TNFRSF11B (101547851): tumor necrosis factor receptor superfamily member 11B [K05148]
* 101547856: C-C motif chemokine 3 [K05408]
* IL15 (101547946): interleukin-15 [K05433]
* IL17RB (101547976): interleukin-17 receptor B [K05165]
* EDA (101547978): ectodysplasin-A isoform X1 [K05480]
* 101548127: C-C motif chemokine 3 [K05408]
* IFNB1 (101548268): interferon beta [K05415]
* 101548395: C-C motif chemokine 3 [K05408]
* BMP2 (101548404): bone morphogenetic protein 2 [K21283]
* 101548536: interferon omega [K05440]
* IL17RA (101548610): interleukin-17 receptor A [K05164]
* CXCL12 (101548656): stromal cell-derived factor 1 isoform X2 [K10031]
* IL1A (101548664): interleukin-1 alpha [K04383]
* 101548814: bone morphogenetic protein 6 [K16620]
* CCL28 (101548837): C-C motif chemokine 28 [K05513]
* IL20RA (101548839): interleukin-20 receptor subunit alpha [K05136]
* CCL5 (101548921): C-C motif chemokine 5 [K12499]
* IL36RN (101548924): interleukin-36 receptor antagonist protein [K05483]
* IL23A (101548978): interleukin-23 subunit alpha [K05426]
* CXCR5 (101549004): C-X-C chemokine receptor type 5 [K04190]
* IL22RA1 (101549078): interleukin-22 receptor subunit alpha-1 [K05138]
* CCL4 (101549187): C-C motif chemokine 4 [K12964]
* IL1F10 (101549189): interleukin-1 family member 10 [K05488]
* TGFB2 (101549205): transforming growth factor beta-2 isoform X1 [K13376]
* CSF3 (101549371): granulocyte colony-stimulating factor [K05423]
* CLCF1 (101549410): cardiotrophin-like cytokine factor 1 [K05421]
* IL1RN (101549463): interleukin-1 receptor antagonist protein [K05481]
* 101549593: interferon alpha [K05414]
* CCR2 (101549920): C-C chemokine receptor type 2 [K04177]
* GDF15 (101550017): growth/differentiation factor 15 [K05504]
* IL1B (101550075): interleukin-1 beta [K04519]
* CCR3 (101550176): C-C chemokine receptor type 3 [K04178]
* IL37 (101550332): interleukin-37 [K05485]
* 101550376: interferon omega [K05440]
* 101550594: interleukin 36 gamma [K05487]
* IFNE (101550636): interferon epsilon [K05442]
* TNFRSF18 (101550758): tumor necrosis factor receptor superfamily member 18 [K05154]
* GDF7 (101550764): growth/differentiation factor 7 [K20013]
* 101550783: bone morphogenetic protein 8 [K16622]
* 101550852: interleukin 36 alpha [K05484]
* NGFR (101550947): tumor necrosis factor receptor superfamily member 16 [K02583]
* TNFRSF4 (101551027): tumor necrosis factor receptor superfamily member 4 [K05142]
* EDAR (101551199): LOW QUALITY PROTEIN: tumor necrosis factor receptor superfamily member EDAR [K05162]
* TNFSF14 (101551254): tumor necrosis factor ligand superfamily member 14 [K05477]
* IL36R (101551332): interleukin-1 receptor-like 2 [K05172]
* TGFB1 (101551346): transforming growth factor beta-1 [K13375]
* CD70 (101551521): CD70 antigen [K05470]
* IL18R1 (101551600): interleukin-18 receptor 1 [K05173]
* 101551722: C-C motif chemokine 6 [K05510]
* 101551851: bone morphogenetic protein 8 [K16622]
* IL6ST (101551921): interleukin-6 receptor subunit beta [K05060]
* CD40LG (101552082): CD40 ligand [K03161]
* BMP15 (101552175): bone morphogenetic protein 15 [K05498]
* LIFR (101552448): leukemia inhibitory factor receptor [K05058]
* IFNLR1 (101552607): interferon lambda receptor 1 [K05140]
* IL12RB1 (101552662): interleukin-12 receptor subunit beta-1 [K05063]
* CCL26 (101552677): C-C motif chemokine 26 [K21096]
* TNFSF13B (101552740): tumor necrosis factor ligand superfamily member 13B [K05476]
* 101552752: interferon lambda 2/3 [K22669]
* CCL24 (101552948): C-C motif chemokine 24 [K21097]
* IL9R (101552971): interleukin-9 receptor [K05073]
* IFNL3 (101553020): interferon lambda-3 [K22669]
* CCR5 (101553092): C-C chemokine receptor type 5 [K04180]
* 101553285: interferon lambda 2/3 [K22669]
* CCR1 (101553361): C-C chemokine receptor type 1 [K04176]
* MSTN (101553389): growth/differentiation factor 8 [K05497]
* IL20RB (101553403): interleukin-20 receptor subunit beta [K05137]
* GDF3 (101553430): growth/differentiation factor 3 [K22672]
* TGFBR2 (101553495): TGF-beta receptor type-2 [K04388; EC 2.7.11.30]
* TNFRSF21 (101553507): tumor necrosis factor receptor superfamily member 21 [K05157]
* XCR1 (101553622): chemokine XC receptor 1 [K04193]
* CCR6 (101553829): C-C chemokine receptor type 6 [K04181]
* IL31RA (101553868): interleukin-31 receptor subunit alpha [K22630]
* CXCR6 (101553885): C-X-C chemokine receptor type 6 [K04191]
* OSM (101553975): oncostatin-M [K05418]
* 101554072: interferon lambda 2/3 [K22669]
* CCR9 (101554411): C-C chemokine receptor type 9 [K04184]
* IL16 (101554607): pro-interleukin-16 [K22628]
* IL7R (101554650): interleukin-7 receptor subunit alpha [K05072]
* CSF3R (101554763): granulocyte colony-stimulating factor receptor [K05061]
* LIF (101555037): leukemia inhibitory factor [K05419]
* PRLR (101555192): prolactin receptor [K05081]
* INHBC (101555340): inhibin beta C chain [K22688]
* IFNK (101555428): interferon kappa [K05441]
* INHBE (101555439): inhibin beta E chain [K22689]
* CCR4 (101555452): C-C chemokine receptor type 4 [K04179]
* IL6R (101555492): interleukin-6 receptor subunit alpha [K05055]
* CXCR2 (101555581): C-X-C chemokine receptor type 2-like [K05050]
* GDF9 (101555808): growth/differentiation factor 9 [K22673]
* ACVR2A (101555829): activin receptor type-2A [K04670; EC 2.7.11.30]
* IL21 (101556153): interleukin-21 [K05434]
* IL2 (101556429): interleukin-2 [K05429]
* TNFRSF19 (101556516): tumor necrosis factor receptor superfamily member 19 [K05155]
* CCR10 (101556532): C-C chemokine receptor type 10 [K04185]
* INHBA (101556969): inhibin beta A chain [K04667]
* GDF10 (101557148): growth/differentiation factor 10 [K22674]
* NGF (101557190): beta-nerve growth factor [K02582]
* GDF2 (101557426): growth/differentiation factor 2 [K05503]
* CXCL9 (101557469): C-X-C motif chemokine 9 [K05416]
* IL4R (101557640): interleukin-4 receptor subunit alpha [K05071]
* CNTF (101557842): ciliary neurotrophic factor [K05420]
* TNFRSF8 (101557874): tumor necrosis factor receptor superfamily member 8 [K05145]
* IL21R (101557905): interleukin-21 receptor [K05075]
* INHA (101558275): inhibin alpha chain [K05500]
* IFNGR2 (101558386): interferon gamma receptor 2 [K05133]
* 101558405: interferon lambda 1 [K05447]
* IL11 (101558539): interleukin-11 [K05417]
* IL25 (101558600): interleukin-25 [K05493]
* IFNAR1 (101558656): interferon alpha/beta receptor 1 [K05130]
* TNF (101558664): tumor necrosis factor [K03156]
* IL17D (101558678): interleukin-17D [K05492]
* TNFSF15 (101558830): tumor necrosis factor ligand superfamily member 15 [K05478]
* IL1RAP (101558845): interleukin-1 receptor accessory protein isoform X1 [K04723]
* ACKR3 (101558876): atypical chemokine receptor 3 [K04304]
* IL10RB (101558927): interleukin-10 receptor subunit beta [K05135]
* LTB (101558934): lymphotoxin-beta [K03157]
* RELL1 (101558963): RELT-like protein 1 [K26541]
* IL18 (101559035): interleukin-18 [K05482]
* IFNAR2 (101559190): interferon alpha/beta receptor 2 [K05131]
* BMPR1A (101559224): bone morphogenetic protein receptor type-1A [K04673; EC 2.7.11.30]
* CXCL8 (101559441): interleukin-8 [K10030]
* TNFSF13 (105942722): tumor necrosis factor ligand superfamily member 13-like isoform X1 [K05475]
* 105943012: C-C motif chemokine 6 [K05510]
* AMH (105943238): muellerian-inhibiting factor [K04665]
